Achromobacter spanius UQ283
===========================

Carbohydrate-active enzymes of this genome, by CAZy family (locus or protein name [GenBank protein]).
Taxonomy ID: 217203
Lineage: cellular organisms; Bacteria; Pseudomonadati; Pseudomonadota; Betaproteobacteria; Burkholderiales; Alcaligenaceae; Achromobacter
Glycoside Hydrolases (GH) in 28 proteins; GlycosylTransferases (GT) in 44 proteins; Polysaccharide Lyases (PL) in 1 proteins; Carbohydrate Esterases (CE) in 2 proteins; Auxiliary Activitys (AA) in 2 proteins; Carbohydrate-Binding Modules (CBM) in 10 proteins

GH3 (1): ELS24_19680 [AZS80482.1]
GH13 (3): ELS24_14585 (TreZ) [AZS79565.1]; ELS24_14600 (TreS) [AZS79568.1]; ELS24_14575 (TreY) [AZS79564.1]
GH13+GH13 (1): ELS24_14605 [AZS79569.1]
GH15 (1): ELS24_25075 [AZS81415.1]
GH19 (1): ELS24_26685 [AZS81699.1]
GH23 (3): ELS24_03180 [AZS77528.1]; ELS24_23805 [AZS81194.1]; ELS24_29410 [AZS82191.1]
GH23+CBM50+CBM50 (1): ELS24_03810 [AZS77646.1]
GH24 (2): ELS24_10580 [AZS82553.1]; ELS24_10310 [AZS82550.1]
GH31 (1): ELS24_04355 [AZS77733.1]
GH73 (1): ELS24_12630 (FlgJ) [AZS79220.1]
GH102 (1): ELS24_01955 [AZS77314.1]
GH103 (3): ELS24_07925 (MltB) [AZS78375.1]; ELS24_19290 [AZS80411.1]; ELS24_07815 [AZS82521.1]
GH104 (1): ELS24_10285 [AZS78798.1]
GHnc (6): ELS24_04765 [AZS77806.1]; ELS24_02545 [AZS77417.1]; ELS24_19910 [AZS80521.1]; ELS24_28240 [AZS81977.1]; ELS24_29145 [AZS82141.1]; ELS24_13035 (MltG) [AZS79296.1]
GT2 (11): ELS24_02445 [AZS77399.1]; ELS24_03880 [AZS77659.1]; ELS24_11240 [AZS78971.1]; ELS24_05365 [AZS77915.1]; ELS24_04530 [AZS77761.1]; ELS24_09470 [AZS78652.1]; ELS24_20210 [AZS80576.1]; ELS24_29885 [AZS82276.1]; ELS24_29880 [AZS82848.1]; ELS24_15165 [AZS79665.1]; ELS24_20225 [AZS80579.1]
GT4 (18): ELS24_02455 [AZS77400.1]; ELS24_09460 [AZS78650.1]; ELS24_01375 [AZS77205.1]; ELS24_09475 [AZS78653.1]; ELS24_01160 [AZS77166.1]; ELS24_09485 [AZS78655.1]; ELS24_01670 [AZS82440.1]; ELS24_29375 [AZS82185.1]; ELS24_29465 [AZS82201.1]; ELS24_26220 [AZS81615.1]; ELS24_25495 [AZS81487.1]; ELS24_26230 [AZS81616.1]; ELS24_26240 [AZS81618.1]; ELS24_20235 (WcaI) [AZS80581.1]; ELS24_29760 [AZS82252.1]; ELS24_20220 [AZS80578.1]; ELS24_29775 [AZS82255.1]; ELS24_26225 [AZS82800.1]
GT5 (1): ELS24_14610 (GlgA) [AZS79570.1]
GT9 (2): ELS24_09500 [AZS78658.1]; ELS24_29740 (WaaC) [AZS82248.1]
GT19 (1): ELS24_12930 [AZS79277.1]
GT28 (1): ELS24_04225 (MurG) [AZS77709.1]
GT30 (1): ELS24_29735 [AZS82247.1]
GT41 (1): ELS24_12475 [AZS82578.1]
GT51 (3): ELS24_03275 [AZS77547.1]; ELS24_11140 [AZS78954.1]; ELS24_30115 [AZS82320.1]
GT73 (2): ELS24_09615 [AZS78675.1]; ELS24_01665 [AZS77261.1]
GT104 (1): ELS24_19970 (EarP) [AZS80531.1]
GT119 (1): ELS24_04220 (FtsW) [AZS77708.1]
GT121 (1): ELS24_06065 [AZS78037.1]
PL1 (1): ELS24_01405 [AZS77211.1]
CE4 (1): ELS24_07585 (PuuE) [AZS78313.1]
CE11 (1): ELS24_04255 [AZS77715.1]
AA10+CBM73 (2): ELS24_05925 [AZS78012.1]; ELS24_05930 [AZS78013.1]
CBM5+CBM73 (1): ELS24_05935 [AZS78014.1]
CBM48+GH13 (2): ELS24_14590 (GlgX) [AZS79566.1]; ELS24_14595 (GlgB) [AZS79567.1]
CBM50 (3): ELS24_26925 (LysM) [AZS81738.1]; ELS24_24420 [AZS81296.1]; ELS24_16080 [AZS79836.1]